A KEGG organism pathway
Organism: Umezawaea sp. Da 62-37 (Prokaryotes > Bacteria > Actinomycetota > Umezawaea)
The steps and any description are KEGG's general ones. This genome's genes are matched to them by orthology.

Reaction sequence 1 (genes listed for only part of it)
1. D-Glucose 1-phosphate => dTDP-glucose. dTTP + D-Glucose 1-phosphate <=> Diphosphate + dTDP-glucose (R02328, EC 2.7.7.24). Catalysed by glucose-1-phosphate thymidylyltransferase: rfbA (RM788_22565).
2. dTDP-glucose => dTDP-4-oxo-6-deoxy-D-glucose. dTDP-glucose <=> dTDP-4-oxo-6-deoxy-D-glucose + H2O (R06513, EC 4.2.1.46). Catalysed by dTDP-glucose 4,6-dehydratase: rfbB (RM788_20790).
3. dTDP-4-oxo-6-deoxy-D-glucose => dTDP-4-dehydro-beta-L-rhamnose. Reaction R06514. No gene is listed for this step.
4. dTDP-4-dehydro-beta-L-rhamnose => dTDP-L-rhamnose. dTDP-L-rhamnose + NADP+ <=> dTDP-4-dehydro-beta-L-rhamnose + NADPH + H+ (R02777, EC 1.1.1.133). Catalysed by dTDP-4-dehydrorhamnose reductase: rfbD (RM788_02750), rfbD (RM788_20785).

Further reactions
  UDP-glucose => UDP-glucuronate. UDP-glucose + H2O + 2 NAD+ <=> UDP-glucuronate + 2 NADH + 2 H+ (R00286, EC 1.1.1.22). Catalysed by UDPglucose 6-dehydrogenase: RM788_13000.
  UDP-N-acetyl-alpha-D-glucosamine => UDP-N-acetyl-2-amino-2-deoxy-D-glucuronate. UDP-N-acetyl-alpha-D-glucosamine + 2 NAD+ + H2O <=> UDP-N-acetyl-2-amino-2-deoxy-D-glucuronate + 2 NADH + 2 H+ (R00421, EC 1.1.1.136). Catalysed by UDP-N-acetyl-D-glucosamine dehydrogenase: RM788_05075, RM788_12020, RM788_32355, RM788_45825.
  UDP-N-acetyl-alpha-D-glucosamine <=> UDP-N-acetyl-D-mannosamine (R00420, EC 5.1.3.14). Catalysed by UDP-N-acetylglucosamine 2-epimerase (non-hydrolysing): wecB (RM788_09615), wecB (RM788_31610), wecB (RM788_41750).
  D-Mannose 1-phosphate <=> GDP-mannose. GTP + D-Mannose 1-phosphate <=> Diphosphate + GDP-mannose (R00885, EC 2.7.7.13). Catalysed by mannose-1-phosphate guanylyltransferase: RM788_20720.
  D-Glucose 1-phosphate <=> UDP-glucose. UTP + D-Glucose 1-phosphate <=> Diphosphate + UDP-glucose (R00289, EC 2.7.7.9). Catalysed by UTP--glucose-1-phosphate uridylyltransferase: RM788_28760, RM788_42355.
  N-Acetyl-alpha-D-glucosamine 1-phosphate => UDP-N-acetyl-alpha-D-glucosamine. UTP + N-Acetyl-alpha-D-glucosamine 1-phosphate <=> Diphosphate + UDP-N-acetyl-alpha-D-glucosamine (R00416, EC 2.7.7.23). Catalysed by bifunctional UDP-N-acetylglucosamine pyrophosphorylase / glucosamine-1-phosphate N-acetyltransferase: glmU (RM788_29155).

This pathway is O-Antigen nucleotide sugar biosynthesis - Umezawaea sp. Da 62-37.
KEGG pathway ume00541
Class: Metabolism > Glycan biosynthesis and metabolism
